Organism: Mycolicibacterium madagascariense. Proteins placed by automatic annotation (unreviewed entries).

Member: pyridoxal 5'-phosphate synthase (glutamine hydrolyzing) (EC 4.3.3.6). Genes: pdxS (MMAD_24820, A0A7I7XG60)
  aldehydo-D-ribose 5-phosphate + D-glyceraldehyde 3-phosphate + L-glutamine = pyridoxal 5'-phosphate + L-glutamate + phosphate + 3 H2O + H(+) [RHEA:31507]

Pathway: pyridoxal 5'-phosphate biosynthesis (cofactor biosynthesis) in Mycolicibacterium madagascariense.
